Threonine biosynthesis in Methyloceanibacter caenitepidi Gela4

Genome GCF_000828475.1 (Alphaproteobacteria); 2 of 3 orthologous groups present.

- SrkA, Homoserine kinase (COG2334; EC 2.7.1.39): GL4_RS04830 (WP_045365154.1, 322 aa)
  L-homoserine + ATP = O-phospho-L-homoserine + ADP + H(+)
- ThrC, Threonine synthase (COG0498; EC 4.2.3.1): GL4_RS04790 (WP_045365135.1, 473 aa)
  O-phospho-L-homoserine + H2O = L-threonine + phosphate
Not found in this genome: ThrB (COG0083)
